Pathway: Citrate cycle (TCA cycle) - Hymenobacter aerilatus
KEGG pathway haei00020
Organism: Hymenobacter aerilatus (Prokaryotes > Bacteria > Bacteroidota > Hymenobacter)
Genes are placed on KEGG's reference pathway by orthology. The organism may not use every step.
Class: Metabolism > Carbohydrate metabolism

Citrate cycle (TCA cycle, Krebs cycle) (module M00009, complete in this genome):
1. Acetyl-CoA + Oxaloacetate <=> Citrate. Citrate + CoA <=> Acetyl-CoA + H2O + Oxaloacetate (R00351, EC 2.3.3.1). Catalysed by citrate synthase: MUN82_08030.
2. Citrate <=> Isocitrate. Citrate <=> cis-Aconitate + H2O (R01325, EC 4.2.1.3). Catalysed by aconitate hydratase: MUN82_12550. Then: Isocitrate <=> cis-Aconitate + H2O (R01900, EC 4.2.1.3). Catalysed by aconitate hydratase: MUN82_12550. Alternatively: Citrate <=> Isocitrate (R01324, EC 4.2.1.3). Catalysed by aconitate hydratase: MUN82_12550.
3. Isocitrate => 2-Oxoglutarate. Isocitrate + NADP+ <=> Oxalosuccinate + NADPH + H+ (R01899, EC 1.1.1.42). Catalysed by isocitrate dehydrogenase: icd (MUN82_14310). Then: Oxalosuccinate <=> 2-Oxoglutarate + CO2 (R00268, EC 1.1.1.42). Catalysed by isocitrate dehydrogenase: icd. Alternatively: Isocitrate + NADP+ <=> 2-Oxoglutarate + CO2 + NADPH + H+ (R00267, EC 1.1.1.42). Catalysed by isocitrate dehydrogenase: icd. Alternatively: Isocitrate + NAD+ <=> 2-Oxoglutarate + CO2 + NADH + H+ (R00709, EC 1.1.1.41). Catalysed by isocitrate dehydrogenase (NAD+): MUN82_17800.
4. 2-Oxoglutarate + Enzyme N6-(lipoyl)lysine => [Dihydrolipoyllysine-residue succinyltransferase] S-succinyldihydrolipoyllysine. 2-Oxoglutarate + Thiamin diphosphate <=> 3-Carboxy-1-hydroxypropyl-ThPP + CO2 (R00621, EC 1.2.4.2). Catalysed by 2-oxoglutarate dehydrogenase E1 component: MUN82_18250. Then: 3-Carboxy-1-hydroxypropyl-ThPP + Enzyme N6-(lipoyl)lysine <=> [Dihydrolipoyllysine-residue succinyltransferase] S-succinyldihydrolipoyllysine + Thiamin diphosphate (R03316, EC 1.2.4.2). Catalysed by 2-oxoglutarate dehydrogenase E1 component: MUN82_18250. Alternatively: 2-Oxoglutarate + Enzyme N6-(lipoyl)lysine <=> [Dihydrolipoyllysine-residue succinyltransferase] S-succinyldihydrolipoyllysine + CO2 (R01700, EC 1.2.4.2). Catalysed by 2-oxoglutarate dehydrogenase E1 component: MUN82_18250.
5. [Dihydrolipoyllysine-residue succinyltransferase] S-succinyldihydrolipoyllysine <=> Succinyl-CoA + Enzyme N6-(dihydrolipoyl)lysine. Succinyl-CoA + Enzyme N6-(dihydrolipoyl)lysine <=> CoA + [Dihydrolipoyllysine-residue succinyltransferase] S-succinyldihydrolipoyllysine (R02570, EC 2.3.1.61). Catalysed by 2-oxoglutarate dehydrogenase E2 component (dihydrolipoamide succinyltransferase): odhB (MUN82_18255), MUN82_09045.
6. Enzyme N6-(dihydrolipoyl)lysine <=> Enzyme N6-(lipoyl)lysine. Enzyme N6-(dihydrolipoyl)lysine + NAD+ <=> Enzyme N6-(lipoyl)lysine + NADH + H+ (R07618, EC 1.8.1.4). Catalysed by dihydrolipoyl dehydrogenase: lpdA (MUN82_18295), lpdA (MUN82_02160).
7. Succinyl-CoA <=> Succinate. ATP + Succinate + CoA <=> ADP + Orthophosphate + Succinyl-CoA (R00405, EC 6.2.1.5). Catalysed by succinyl-CoA synthetase alpha subunit: sucD (MUN82_14185); succinyl-CoA synthetase beta subunit: sucC (MUN82_12395).
8. Succinate <=> Fumarate. Quinone + Succinate <=> Hydroquinone + Fumarate (R02164, EC 1.3.5.1). Catalysed by succinate dehydrogenase flavoprotein subunit: MUN82_12625; succinate dehydrogenase iron-sulfur subunit: MUN82_12630; succinate dehydrogenase cytochrome b subunit: MUN82_12620.
9. Fumarate <=> (S)-Malate. (S)-Malate <=> Fumarate + H2O (R01082, EC 4.2.1.2). Catalysed by fumarate hydratase, class II: fumC (MUN82_18380).
10. (S)-Malate => Oxaloacetate. (S)-Malate + NAD+ <=> Oxaloacetate + NADH + H+ (R00342, EC 1.1.1.37). Catalysed by malate dehydrogenase: mdh (MUN82_13100). Alternatively: (S)-Malate + Quinone <=> Oxaloacetate + Hydroquinone (R00361, EC 1.1.5.4). Catalysed by malate dehydrogenase (quinone): MUN82_03600.

Pyruvate oxidation, pyruvate => acetyl-CoA (module M00307, complete in this genome):
1. Pyruvate + Thiamin diphosphate => 2-(alpha-Hydroxyethyl)thiamine diphosphate. Pyruvate + Thiamin diphosphate <=> 2-(alpha-Hydroxyethyl)thiamine diphosphate + CO2 (R00014, EC 1.2.4.1). Catalysed by pyruvate dehydrogenase E1 component subunit alpha: pdhA (MUN82_18085); pyruvate dehydrogenase E1 component subunit beta: MUN82_10225.
2. 2-(alpha-Hydroxyethyl)thiamine diphosphate + Enzyme N6-(lipoyl)lysine <=> [Dihydrolipoyllysine-residue acetyltransferase] S-acetyldihydrolipoyllysine + Thiamin diphosphate (R03270, EC 1.2.4.1). Catalysed by pyruvate dehydrogenase E1 component subunit alpha: pdhA; pyruvate dehydrogenase E1 component subunit beta: MUN82_10225.
3. [Dihydrolipoyllysine-residue acetyltransferase] S-acetyldihydrolipoyllysine <=> Acetyl-CoA + Enzyme N6-(dihydrolipoyl)lysine. Acetyl-CoA + Enzyme N6-(dihydrolipoyl)lysine <=> CoA + [Dihydrolipoyllysine-residue acetyltransferase] S-acetyldihydrolipoyllysine (R02569, EC 2.3.1.12). Catalysed by pyruvate dehydrogenase E2 component (dihydrolipoyllysine-residue acetyltransferase): MUN82_10750.
* Alternative to steps 1-3: Pyruvate => Acetyl-CoA. Pyruvate + CoA + NAD+ <=> Acetyl-CoA + CO2 + NADH + H+ (R00209, EC 1.2.1.104). Catalysed by pyruvate dehydrogenase E1 component subunit alpha: pdhA; pyruvate dehydrogenase E1 component subunit beta: MUN82_10225; dihydrolipoyl dehydrogenase: lpdA; pyruvate dehydrogenase E2 component (dihydrolipoyllysine-residue acetyltransferase): MUN82_10750.
4. Enzyme N6-(dihydrolipoyl)lysine <=> Enzyme N6-(lipoyl)lysine. Reaction R07618 (lpdA), as in step 6 of module M00009.

Further reactions:
* Pyruvate => Oxaloacetate. ATP + Pyruvate + HCO3- <=> ADP + Orthophosphate + Oxaloacetate (R00344, EC 6.4.1.1). Catalysed by pyruvate carboxylase: MUN82_11055.

Modules complete in this genome:
* Citrate cycle, first carbon oxidation, oxaloacetate => 2-oxoglutarate (M00010)
* Citrate cycle, second carbon oxidation, 2-oxoglutarate => oxaloacetate (M00011)
* Citrate cycle (TCA cycle, Krebs cycle) (M00009)
* Pyruvate oxidation, pyruvate => acetyl-CoA (M00307)
